Organism: Pseudomonas frederiksbergensis. Proteins placed by automatic annotation (unreviewed entries).

Member: anhydro-N-acetylmuramic acid kinase (EC 2.7.1.170). Genes: anmK (BLL42_16610, A0A1J0EMZ4), anmK (BK666_21535, A0A423JYG1)
  1,6-anhydro-N-acetyl-beta-muramate + ATP + H2O = N-acetyl-D-muramate 6-phosphate + ADP + H(+) [RHEA:24952]
Member: UDP-N-acetylmuramate L-alanyl-gamma-D-glutamyl-meso-2,6-diaminoheptanedioate ligase (EC 6.3.2.45). Genes: mpl (BLL42_10705, A0A1J0EJF6), mpl (BK666_12190, A0A423K5U6)
  UDP-N-acetyl-alpha-D-muramate + L-alanyl-gamma-D-glutamyl-meso-2,6-diaminopimelate + ATP = UDP-N-acetyl-alpha-D-muramoyl-L-alanyl-gamma-D-glutamyl-meso-2,6-diaminopimelate + ADP + phosphate + H(+) [RHEA:29563]
Other members. Genes: nagZ (BLL42_04345, A0A1J0EG07), nagZ (BK666_19535, A0A423JZ49)

Pathway: peptidoglycan recycling (cell wall biogenesis) in Pseudomonas frederiksbergensis.
